L-arginine biosynthesis in Paucilactobacillus suebicus DSM 5007 = KCTC 3549

Class: Amino-acid biosynthesis. Proteins placed by automatic annotation (unreviewed entries).

Sub-pathway: N(2)-acetyl-L-ornithine from L-glutamate
Step 1 of 4: amino-acid N-acetyltransferase (EC 2.3.1.1); glutamate N-acetyltransferase (EC 2.3.1.35). Genes: argJ (FD16_GL000399, A0A0R1W7H5)
  L-glutamate + acetyl-CoA = N-acetyl-L-glutamate + CoA + H(+) [RHEA:24292]
  N(2)-acetyl-L-ornithine + L-glutamate = N-acetyl-L-glutamate + L-ornithine [RHEA:15349]
Step 2 of 4: acetylglutamate kinase (EC 2.7.2.8). Genes: argB (FD16_GL000398, A0A0R1W9S3)
  N-acetyl-L-glutamate + ATP = N-acetyl-L-glutamyl 5-phosphate + ADP [RHEA:14629]
Step 3 of 4: N-acetyl-gamma-glutamyl-phosphate reductase (EC 1.2.1.38). Genes: argC (FD16_GL000400, A0A0R1W2R6)
  N-acetyl-L-glutamate 5-semialdehyde + phosphate + NADP(+) = N-acetyl-L-glutamyl 5-phosphate + NADPH + H(+) [RHEA:21588]

Sub-pathway: carbamoyl phosphate from bicarbonate
Step 1 of 1: carbamoyl-phosphate synthase (glutamine-hydrolyzing) (EC 6.3.5.5). Genes: carA (FD16_GL000686, A0A0R1W129), carA (FD16_GL001523, A0A0R1W3J1), carA (FD16_GL000401, A0A0R1W9U2)
  hydrogencarbonate + L-glutamine + 2 ATP + H2O = carbamoyl phosphate + L-glutamate + 2 ADP + phosphate + 2 H(+) [RHEA:18633]
  L-glutamine + H2O = L-glutamate + NH4(+) [RHEA:15889]
Step 1 of 1: carbamoyl-phosphate synthase (glutamine-hydrolyzing) (EC 6.3.5.5); carbamoyl-phosphate synthase (ammonia) (EC 6.3.4.16). Genes: carB (FD16_GL001524, A0A0R1VW92)
  hydrogencarbonate + L-glutamine + 2 ATP + H2O = carbamoyl phosphate + L-glutamate + 2 ADP + phosphate + 2 H(+) [RHEA:18633]
  hydrogencarbonate + NH4(+) + 2 ATP = carbamoyl phosphate + 2 ADP + phosphate + 2 H(+) [RHEA:18029]

Sub-pathway: L-arginine from L-ornithine and carbamoyl phosphate
Step 2 of 3: argininosuccinate synthase (EC 6.3.4.5). Genes: argG (FD16_GL000160, A0A0R1W7Y4)
  L-citrulline + L-aspartate + ATP = 2-(N(omega)-L-arginino)succinate + AMP + diphosphate + H(+) [RHEA:10932]
Step 3 of 3: argininosuccinate lyase (EC 4.3.2.1). Genes: argH (FD16_GL000159, A0A0R1WC38)
  2-(N(omega)-L-arginino)succinate = fumarate + L-arginine [RHEA:24020]

Not placed at a step:
Other members. Genes: argR (FD16_GL001924, A0A0R1W530), argR (FD16_GL001310, A0A0R1W5U4)
